23S rRNA modification in Carboxydothermus hydrogenoformans Z-2901

Genome GCF_000012865.1 (Clostridia); 7 of 12 orthologous groups present.

- RlmH, 23S rRNA pseudoU1915 N3-methylase RlmH (COG1576; EC 2.1.1.177): CHY_RS00275 (WP_011343006.1, 159 aa)
- RlmK, 23S rRNA G2069 N7-methylase RlmK or C1962 C5-methylase RlmI (COG1092; EC 2.1.1.264): CHY_RS06695 (WP_011344344.1, 390 aa)
- RlmL, 23S rRNA G2445 N2-methylase RlmL (COG0116; EC 2.1.1.173): CHY_RS00455 (WP_041537591.1, 378 aa)
- RlmN, 23S rRNA A2503 and tRNA A37 adenine C2-methylase RlmN (COG0820; EC 2.1.1.192): CHY_RS06895 (WP_011344387.1, 342 aa)
- RlhA, 23S rRNA C2501 and tRNA U34 5'-hydroxylation protein RlhA/YrrN/YrrO (COG0826): CHY_RS02460 (WP_011343482.1, 403 aa), CHY_RS07305 (WP_011344469.1, 829 aa)
- RluA, 23S rRNA- or tRNA-specific pseudouridine synthase RluA (COG0564; EC 5.4.99.28;EC 5.4.99.29): CHY_RS05190 (WP_011344041.1, 301 aa), CHY_RS07020 (WP_011344412.1, 305 aa)
- MrnC, 23S rRNA maturation mini-RNase III (COG1939; EC 3.1.26.-): CHY_RS10835 (WP_011345215.1, 129 aa)
Not found in this genome: RlmE (COG0293), RlmF (COG3129), RlmJ (COG2961), RlmM (COG2933), YhaM (COG3481)
